pyrimidine deoxyribonucleotides dephosphorylation

Organism: Zea mays CML322
Source: MaizeGDB_E2P2_CML322 E2P2 pathway table (computationally predicted pathway/genome database)

Identifier: PWY-7206
Pathway class: Metabolic Clusters; Pyrimidine Deoxyribonucleoside Degradation
Evidence in the reference record: experimental

Reactions in order:
1. 5-hydroxy-CTP + H2O => 5-hydroxy-CMP + diphosphate + H+ (EC 3.6.1; RXN-14188)
   no enzyme is linked to this step in the database
2. dUTP + H2O => H+ + dUMP + diphosphate (EC 3.6.1.23, 3.6.1.9; DUTP-PYROP-RXN)
   enzyme: dUTP diphosphatase, encoded by Zm00025ab053980
3. dCTP + H2O => H+ + dCMP + diphosphate (EC 3.6.1.9, 3.6.1.12, 3.6.1.65; DCTP-PYROPHOSPHATASE-RXN)
   enzyme: nucleotide diphosphatase, encoded by Zm00025ab030880, Zm00025ab038460, Zm00025ab048610, Zm00025ab088540, Zm00025ab088570, Zm00025ab105390, Zm00025ab108650, Zm00025ab124060, Zm00025ab166520, Zm00025ab166530, Zm00025ab183370, Zm00025ab184200, Zm00025ab184210, Zm00025ab187320, Zm00025ab277590, Zm00025ab370610, Zm00025ab383310, Zm00025ab414330, Zm00025ab414340

Genes (20): Zm00025ab053980, Zm00025ab030880, Zm00025ab038460, Zm00025ab048610, Zm00025ab088540, Zm00025ab088570, Zm00025ab105390, Zm00025ab108650, Zm00025ab124060, Zm00025ab166520, Zm00025ab166530, Zm00025ab183370, Zm00025ab184200, Zm00025ab184210, Zm00025ab187320, Zm00025ab277590, Zm00025ab370610, Zm00025ab383310, Zm00025ab414330, Zm00025ab414340
